Pyruvate oxidation in Ignatzschineria rhizosphaerae HR5S32

Genome GCF_022655595.1 (Gammaproteobacteria); 3 of 10 orthologous groups present.

- AceF, Pyruvate/2-oxoglutarate dehydrogenase complex, dihydrolipoamide acyltransferase (E2) component (COG0508; EC 2.3.1.12): MMG00_RS08750 (WP_242147448.1, 590 aa), MMG00_RS08755 (WP_242147450.1, 556 aa), MMG00_RS10055 (WP_242147931.1, 401 aa)
- AceE, Pyruvate dehydrogenase complex, dehydrogenase (E1) component (COG2609; EC 1.2.4.1): MMG00_RS08760 (WP_242147452.1, 889 aa)
- PDC1, TPP-dependent 2-oxoacid decarboxylase, includes indolepyruvate decarboxylase (COG3961; EC 4.1.1.1): MMG00_RS05205 (WP_242152391.1, 563 aa)
Not found in this genome: AcoB (COG0022), PorA (COG0674), PorB (COG1013), PorG (COG1014), AcoA (COG1071), PorD (COG1144), PflD (COG1882)
